D-alanine biosynthesis in Corynebacterium choanae

Class: Amino-acid biosynthesis. Proteins placed by automatic annotation (unreviewed entries).

Sub-pathway: D-alanine from L-alanine
Step 1 of 1: alanine racemase (EC 5.1.1.1). Genes: alr (CCHOA_09395, A0A3G6J8Z3)
  L-alanine = D-alanine [RHEA:20249]
